# Protein modification > glycosylation > N-linked glycosylation > complex N-glycan maturation > beta-1,3-galactosyltransferase

Organism: Actinidia chinensis
Source: MapMan bin assignment (PLAZA 5.0)

Genes assigned to this bin (1):
- Actinidia31898

Identifier: 18.1.1.6.9
Parent bin: Protein modification > glycosylation > N-linked glycosylation > complex N-glycan maturation
